Pyridoxine 5'-phosphate biosynthesis in Stieleria maiorica

Class: Cofactor biosynthesis. Proteins placed by automatic annotation (unreviewed entries).

Sub-pathway: pyridoxine 5'-phosphate from D-erythrose 4-phosphate
Step 3 of 5: phosphoserine transaminase (EC 2.6.1.52). Genes: serC (Mal15_61910, A0A5B9MSV1)
  4-(phosphooxy)-L-threonine + 2-oxoglutarate = (R)-3-hydroxy-2-oxo-4-phosphooxybutanoate + L-glutamate [RHEA:16573]
  O-phospho-L-serine + 2-oxoglutarate = 3-phosphooxypyruvate + L-glutamate [RHEA:14329]
Step 5 of 5: pyridoxine 5'-phosphate synthase (EC 2.6.99.2). Genes: pdxJ (Mal15_40890, A0A5B9MJ68)
  3-amino-2-oxopropyl phosphate + 1-deoxy-D-xylulose 5-phosphate = pyridoxine 5'-phosphate + phosphate + 2 H2O + H(+) [RHEA:15265]
